EMBL GEMs Rickettsia japonica YH: Valine, leucine, and isoleucine metabolism
Organism: Rickettsia japonica YH
8 reactions and 2 genes.
The model file names no subsystems; reactions are grouped by the subsystem or pathway that their identifiers have in BiGG, VMH, KEGG or MetaCyc, so a group may be only a fragment of its pathway.

1. L-threonine deaminase (THRD_L), EC 4.3.1.19
   L-Threonine → 2-Oxobutanoate + Ammonium  (cytosol)
   Genes: RJP_RS03305 [WP_014120799_1]

2. 2-aceto-2-hydroxybutanoate synthase (ACHBS), EC 2.2.1.6
   2-Oxobutanoate + H+ + Pyruvate → (S)-2-Aceto-2-hydroxybutanoate + CO2  (cytosol)

3. Ketol-acid reductoisomerase (2-Acetolactate) (KARA2), EC 1.1.1.86
   (S)-2-Aceto-2-hydroxybutanoate + H+ + NADPH ⇌ (R)-2,3-Dihydroxy-3-methylpentanoate + NADP+  (cytosol)

4. Dihydroxy-acid dehydratase (2,3-dihydroxy-3-methylpentanoate) (DHAD2), EC 4.2.1.9
   (R)-2,3-Dihydroxy-3-methylpentanoate → (S)-3-Methyl-2-oxopentanoate + H2O  (cytosol)

5. Isoleucine transaminase (ILETA), EC 2.6.1.42
   2-Oxoglutarate + L-Isoleucine ⇌ (S)-3-Methyl-2-oxopentanoate + L-Glutamate  (cytosol)
   Genes: RJP_RS03135 [WP_014120774_1]

6. Leucine transaminase (LEUTA), EC 2.6.1.67
   2-Oxoglutarate + L-Leucine ⇌ 4-Methyl-2-oxopentanoate + L-Glutamate  (cytosol)

7. Leucine transaminase (irreversible) (LEUTAi), EC 2.6.1.67
   4-Methyl-2-oxopentanoate + L-Glutamate → 2-Oxoglutarate + L-Leucine  (cytosol)
   Genes: RJP_RS03135 [WP_014120774_1]

8. Valine transaminase (VALTA), EC 2.6.1.6
   2-Oxoglutarate + L-Valine ⇌ 3-Methyl-2-oxobutanoate + L-Glutamate  (cytosol)
   Genes: RJP_RS03135 [WP_014120774_1]